Gut microbiome atlas model msp_0095: Histidine metabolism
Organism: unclassified Ruminococcaceae (metagenomic species pangenome msp_0095)
9 reactions.
The model file names no subsystems; reactions are grouped by the subsystem or pathway that their identifiers have in BiGG, VMH, KEGG or MetaCyc, so a group may be only a fragment of its pathway.

1. 1-(5-Phospho-D-ribosyl)-ATP:pyrophosphate phosphoribosyl-transferase (rxn00789), EC 2.4.2.17
   ATP + PRPP → PPi + Phosphoribosyl-ATP  (cytosol)

2. Phosphoribosyl-ATP pyrophosphohydrolase (rxn02834), EC 3.6.1.31
   H2O + Phosphoribosyl-ATP → PPi + Phosphoribosyl-AMP  (cytosol)

3. 1-(5-phospho-D-ribosyl)-AMP 1,6-hydrolase (rxn02835), EC 3.5.4.19
   H2O + Phosphoribosyl-AMP ⇌ phosphoribosylformiminoaicar-phosphate  (cytosol)

4. N-(5'-Phospho-D-ribosylformimino)-5-amino-1- (rxn03175), EC 5.3.1.16
   phosphoribosylformiminoaicar-phosphate ⇌ phosphoribulosylformimino-AICAR-phosphate  (cytosol)

5. Imidazole-glycerol-3-phosphate synthase (rxn03135), EC 2.4.2.-, 4.1.3.-, 4.3.2.10
   L-Glutamine + phosphoribulosylformimino-AICAR-phosphate → L-Glutamate + H+ + D-erythro-imidazol-glycerol-phosphate + AICAR  (cytosol)

6. 5-Amino-2-oxopentanoate:2-oxoglutarate aminotransferase (rxn02320), EC 2.6.1.9
   2-Oxoglutarate + L-histidinol-phosphate ⇌ L-Glutamate + imidazole acetol-phosphate  (cytosol)

7. D-erythro-1-(Imidazol-4-yl)glycerol 3-phosphate hydro-lyase (rxn02473), EC 4.2.1.19
   D-erythro-imidazol-glycerol-phosphate → H2O + imidazole acetol-phosphate  (cytosol)

8. 4,5-Dihydro-4-oxo-5-imidazolepropanoate hydro-lyase (rxn02085), EC 4.2.1.49
   4-Imidazolone-5-propanoate → H2O + Urocanate  (cytosol)

9. L-Histidinol-phosphate phosphohydrolase (rxn02160), EC 3.1.3.15
   H2O + L-histidinol-phosphate → Phosphate + H+ + L-Histidinol  (cytosol)